Polypeptide chain elongation in Legionella busanensis

Class: Protein biosynthesis. Proteins placed by automatic annotation (unreviewed entries).

Other members. Genes: efp (NCTC13316_00294, A0A378JGV4)
